# Glyoxylate and dicarboxylate metabolism - Nasibacterium caprae ZY210820
KEGG pathway ncap00630
Organism: Nasibacterium caprae ZY210820
Genes are placed on KEGG's reference pathway by orthology. The organism may not use every step.
Only part of this genome's gene assignments is listed here.
Class: Metabolism > Carbohydrate metabolism

## Reactions
* Glycine => Ammonia. Glycine + Tetrahydrofolate + NAD+ <=> 5,10-Methylenetetrahydrofolate + Ammonia + CO2 + NADH + H+ (R01221, EC 1.4.1.27). Catalysed by dihydrolipoyl dehydrogenase: lpdA (LU301_03350).
* N-Formylderivatives => Formate. 10-Formyltetrahydrofolate + H2O <=> Formate + Tetrahydrofolate (R00944, EC 3.5.1.10). Catalysed by formyltetrahydrofolate deformylase: purU (LU301_02390).
